L-arabinose degradation via L-ribulose in Chitinophaga jiangningensis

Class: Carbohydrate degradation. Proteins placed by automatic annotation (unreviewed entries).

Sub-pathway: D-xylulose 5-phosphate from L-arabinose (bacterial route)
Step 1 of 3: L-arabinose isomerase (EC 5.3.1.4). Genes: araA (SAMN05444266_102546, A0A1M6YZ26)
  beta-L-arabinopyranose = L-ribulose [RHEA:14821]
Step 2 of 3: ribulokinase (EC 2.7.1.16). Genes: SAMN05444266_102548 (A0A1M6YYR8)
  L-ribulose + ATP = L-ribulose 5-phosphate + ADP + H(+) [RHEA:22072]
